Metabolic network rhea_BIFLO of Bifidobacterium longum (strain NCC 2705): one group of reactions.

- tyrosine--tRNA ligase: tRNA(Tyr) + ATP + L-tyrosine <=> diphosphate + AMP + L-Tyrosyl-tRNA(Tyr) [generic compartment 1]. Genes: BL1051
- valine--tRNA ligase: tRNA(Val) + L-valine + ATP <=> diphosphate + AMP + L-Valyl-tRNA(Val) [generic compartment 1]. Genes: BL0395
- isoleucine--tRNA ligase: tRNA(Ile) + L-isoleucine + ATP <=> diphosphate + AMP + L-Isoleucyl-tRNA(Ile) [generic compartment 1]. Genes: BL1777
- leucine--tRNA ligase: tRNA(Leu) + L-leucine + ATP <=> diphosphate + AMP + L-Leucyl-tRNA(Leu) [generic compartment 1]. Genes: BL1450
- serine--tRNA ligase: tRNA(Ser) + ATP + L-serine <=> L-seryl-tRNA(Ser) + diphosphate + AMP [generic compartment 1]. Genes: BL1635
- alanine--tRNA ligase: tRNA(Ala) + L-alanine + ATP <=> diphosphate + AMP + L-Alanyl-tRNA(Ala) [generic compartment 1]. Genes: BL0882
- methionine--tRNA ligase: tRNA(Met) + ATP + L-methionine <=> diphosphate + AMP + L-Methionyl-tRNA (Met) [generic compartment 1]. Genes: BL0170
- proline--tRNA ligase: tRNA(Pro) + L-proline + ATP <=> diphosphate + AMP + L-Prolyl-tRNA(Pro) [generic compartment 1]. Genes: BL1728
- glycine--tRNA ligase: tRNA(Gly) + ATP + glycine <=> diphosphate + AMP + Glycyl-tRNA(Gly) [generic compartment 1]. Genes: BL0116
- histidine--tRNA ligase: tRNA(His) + L-histidine + ATP <=> diphosphate + AMP + L-Histidyl-tRNA(His) [generic compartment 1]. Genes: BL0017
- cysteine--tRNA ligase: tRNA(Cys) + ATP + L-cysteine <=> diphosphate + AMP + L-Cysteinyl-tRNA(Cys) [generic compartment 1]. Genes: BL0301
- aspartate--tRNA(Asn) ligase: tRNA(Asx) + L-aspartate + ATP <=> L-aspartyl-tRNA(Asx) + diphosphate + AMP [generic compartment 1]. Genes: BL0018
- phenylalanine--tRNA ligase: tRNA(Phe) + ATP + L-phenylalanine <=> diphosphate + AMP + L-Phenylalanyl-tRNA(Phe) [generic compartment 1]. Genes: BL1067 or BL1066
- arginine--tRNA ligase: tRNA(Arg) + ATP + L-arginine <=> diphosphate + AMP + L-Arginyl-tRNA(Arg) [generic compartment 1]. Genes: BL1272
- glutamate--tRNA ligase: tRNA(Glu) + ATP + L-glutamate <=> diphosphate + AMP + L-Glutamyl-tRNA(Glu) [generic compartment 1]. Genes: BL0469
- threonine--tRNA ligase: tRNA(Thr) + ATP + L-threonine <=> diphosphate + AMP + L-Threonyl-tRNA(Thr) [generic compartment 1]. Genes: BL0724
- serine--tRNA ligase: tRNA(Sec) + ATP + L-serine <=> L-seryl-tRNA(Sec) + diphosphate + AMP [generic compartment 1]. Genes: BL1635

Group: Ligases: forming carbon-oxygen bonds (EC 6.1)
